Energy Metabolism in Thermoanaerobacter uzonensis DSM 18761
Subsystem of EMBL GEMs Thermoanaerobacter uzonensis DSM 18761, a genome-scale metabolic model of Thermoanaerobacter uzonensis DSM 18761. It holds 6 reactions and 5 genes.
The model file names no subsystems; reactions are grouped by the subsystem or pathway that their identifiers have in BiGG, VMH, KEGG or MetaCyc, so a group may be only a fragment of its pathway.

- 2 Fe3+ [extracellular space] + Ubiquinol [cytosol] => 2 Fe2+ [extracellular space] + 2 H+ [extracellular space] + Ubiquinone [cytosol]. Quinon:iron(III) oxidoreductase, no gene assigned.
- 3 H+ [cytosol] + NADH [cytosol] + Ubiquinone [cytosol] => NAD+ [cytosol] + 2 H+ [extracellular space] + Ubiquinol [cytosol]. NADH dehydrogenase, encoded by WP_072969166.1 or WP_072969169.1 or WP_072969170.1.
- 3 H+ + NADH + Ferredoxin (reduced form 4:2) => 2 H2 + NAD+ + Ferredoxin (oxidized form 4:2) in the cytosol. Ferredoxin NADH linked hydrogenase, encoded by WP_072969166.1 and WP_072969169.1 and WP_072969170.1.
- 2 H2 + NADP+ + Ferredoxin (oxidized form 4:2) <=> 3 H+ + NADPH + Ferredoxin (reduced form 4:2) in the cytosol. Ferredoxin NADPH linked hydrogenase, encoded by WP_072969166.1 and WP_072969169.1 and WP_072969170.1.
- NADH + 2 Rubredoxin oxidized => H+ + NAD+ + 2 Rubredoxin reduced in the cytosol. Rubredoxin oxidoreductase, encoded by WP_042833773.1 and WP_072969534.1.
- 4 H+ + O2 + 4 Rubredoxin reduced => 2 H2O + 4 Rubredoxin oxidized in the cytosol. Rubredoxin oxygen reductase, no gene assigned.